Pseudomonas sp. BNK-15

Carbohydrate-active enzymes of this genome, by CAZy family (locus or protein name [GenBank protein]).
Taxonomy ID: 3376152
Lineage: cellular organisms; Bacteria; Pseudomonadati; Pseudomonadota; Gammaproteobacteria; Pseudomonadales; Pseudomonadaceae; Pseudomonas; unclassified Pseudomonas
Glycoside Hydrolases (GH) in 27 proteins; GlycosylTransferases (GT) in 41 proteins; Polysaccharide Lyases (PL) in 3 proteins; Carbohydrate Esterases (CE) in 2 proteins; Auxiliary Activitys (AA) in 1 proteins; Carbohydrate-Binding Modules (CBM) in 7 proteins

GH3 (3): ACMGF5_14055 (BglX) [XOA87583.1]; ACMGF5_17010 (NagZ) [XOA92324.1]; ACMGF5_19605 [XOA92336.1]
GH8 (1): ACMGF5_08065 (BcsZ) [XOA91311.1]
GH13 (4): ACMGF5_17730 (TreS) [XOA88251.1]; ACMGF5_17755 [XOA88255.1]; ACMGF5_19160 (TreS) [XOA88524.1]; ACMGF5_17725 [XOA88250.1]
GH15 (1): ACMGF5_17810 [XOA88266.1]
GH17 (1): ACMGF5_15330 [XOA87821.1]
GH17+GT2 (1): ACMGF5_03090 [XOA90399.1]
GH23 (4): ACMGF5_03550 (MltF) [XOA90488.1]; ACMGF5_16940 [XOA88105.1]; ACMGF5_22695 [XOA89180.1]; ACMGF5_17415 [XOA88194.1]
GH23+CBM50+CBM50 (1): ACMGF5_00220 [XOA89864.1]
GH50 (1): ACMGF5_14575 [XOA87684.1]
GH73 (1): ACMGF5_01425 (FlgJ) [XOA90097.1]
GH77 (1): ACMGF5_17760 (MalQ) [XOA88256.1]
GH102 (1): ACMGF5_11270 [XOA91895.1]
GH103 (2): ACMGF5_11890 (MltB) [XOA92010.1]; ACMGF5_11925 [XOA92017.1]
GH148 (1): ACMGF5_23445 [XOA89322.1]
GH186 (1): ACMGF5_10985 [XOA91846.1]
GT2 (11): ACMGF5_23395 [XOA89313.1]; ACMGF5_13110 [XOA87406.1]; ACMGF5_23410 [XOA89316.1]; ACMGF5_21960 [XOA89049.1]; ACMGF5_13240 (Alg8) [XOA87430.1]; ACMGF5_01370 [XOA90086.1]; ACMGF5_10990 (MdoH) [XOA91847.1]; ACMGF5_15660 [XOA87881.1]; ACMGF5_08075 (BcsA) [XOA91313.1]; ACMGF5_23420 [XOA89318.1]; ACMGF5_01595 (fragment) [XOA90129.1]
GT2+GT2 (1): ACMGF5_01410 [XOA90094.1]
GT4 (7): ACMGF5_23400 [XOA89314.1]; ACMGF5_11430 [XOA91923.1]; ACMGF5_15600 [XOA87870.1]; ACMGF5_07110 [XOA91139.1]; ACMGF5_04620 [XOA90686.1]; ACMGF5_13880 [XOA87550.1]; ACMGF5_16905 [XOA88098.1]
GT5 (1): ACMGF5_17770 (GlgA) [XOA88258.1]
GT9 (2): ACMGF5_07120 (WaaF) [XOA91141.1]; ACMGF5_07115 (WaaC) [XOA91140.1]
GT19 (1): ACMGF5_02975 (LpxB) [XOA90377.1]
GT26 (1): ACMGF5_23390 [XOA89312.1]
GT28 (1): ACMGF5_13560 (MurG) [XOA87488.1]
GT30 (1): ACMGF5_11495 (WaaA) [XOA91936.1]
GT35 (1): ACMGF5_10900 [XOA91832.1]
GT51 (4): ACMGF5_05650 (PbpC) [XOA90872.1]; ACMGF5_10695 [XOA92274.1]; ACMGF5_12620 (MrcB) [XOA92147.1]; ACMGF5_10580 (MtgA) [XOA92273.1]
GT73 (1): ACMGF5_22345 [XOA89124.1]
GT104 (1): ACMGF5_15920 (EarP) [XOA87926.1]
GT119 (2): ACMGF5_13555 (FtsW) [XOA87487.1]; ACMGF5_11885 (RodA) [XOA92289.1]
GT121 (1): ACMGF5_15655 [XOA87880.1]
GTnc (4): ACMGF5_01350 (PseG) [XOA90083.1]; ACMGF5_23530 (NrfB) [XOA89339.1]; ACMGF5_11450 [XOA91927.1]; ACMGF5_11445 [XOA91926.1]
PL5 (1): ACMGF5_13210 [XOA87424.1]
PL7 (2): ACMGF5_25465 [XOA89696.1]; ACMGF5_25055 [XOA89618.1]
CE4 (1): ACMGF5_00920 (PuuE) [XOA90000.1]
CE11 (1): ACMGF5_13590 (LpxC) [XOA87494.1]
AA10 (1): ACMGF5_12845 (fragment) [XOA92186.1]
CBM48+GH13 (3): ACMGF5_17735 (GlgB) [XOA88252.1]; ACMGF5_17745 (GlgX) [XOA88253.1]; ACMGF5_17765 (TreZ) [XOA88257.1]
CBM50 (3): ACMGF5_07620 (LysM) [XOA91230.1]; ACMGF5_06135 [XOA90961.1]; ACMGF5_02895 [XOA92216.1]